PpGpp biosynthesis in Lwoffella lincolnii

Class: Purine metabolism. Proteins placed by automatic annotation (unreviewed entries).

Other members. Genes: B0682_07755 (A0A1T0CBV3)
